Carbohydrate-active enzymes of one genome, by CAZy family (locus or protein name [GenBank protein]).
Glycoside Hydrolases (GH) in 8 proteins; GlycosylTransferases (GT) in 30 proteins; Carbohydrate Esterases (CE) in 1 proteins; Carbohydrate-Binding Modules (CBM) in 2 proteins

GH2
  GKC51_02585 [QGN20195.1]
GH20
  GKC51_02135 [QGN20118.1]
GH25
  GKC51_01105 [QGN19927.1]
GH31
  GKC51_04955 (YicI) [QGN20618.1]
GH43
  GKC51_01965 [QGN20087.1]
GH73
  GKC51_04380 [QGN20527.1]
  GKC51_06185 [QGN20821.1]
GHnc
  GKC51_01135 [QGN19932.1]
GT2
  GKC51_04360 [QGN20523.1]
  GKC51_02710 [QGN20220.1]
  GKC51_04370 [QGN20525.1]
  GKC51_01790 [QGN20053.1]
  GKC51_02120 [QGN20115.1]
  GKC51_02715 [QGN20221.1]
  GKC51_06425 [QGN20868.1]
  GKC51_02145 [QGN20120.1]
GT4
  GKC51_03045 [QGN20286.1]
  GKC51_04795 [QGN20594.1]
  GKC51_00190 [QGN19752.1]
  GKC51_04800 [QGN20595.1]
  GKC51_03960 [QGN20458.1]
  GKC51_02205 [QGN20125.1]
  GKC51_07185 [QGN21013.1]
  GKC51_02740 [QGN20226.1]
  GKC51_03035 [QGN20284.1]
  GKC51_02200 [QGN20124.1]
GT8
  GKC51_00185 [QGN19751.1]
  GKC51_04155 [QGN20487.1]
GT26
  GKC51_03055 [QGN20288.1]
GT28
  GKC51_01470 (MurG) [QGN19993.1]
GT51
  GKC51_01675 [QGN20030.1]
  GKC51_06705 [QGN20922.1]
GT111
  GKC51_01795 [QGN20054.1]
GT113
  GKC51_00145 [QGN19744.1]
  GKC51_00150 [QGN19745.1]
GT119
  GKC51_02525 [QGN20183.1]
  GKC51_00410 [QGN19795.1]
GTnc
  GKC51_02720 [QGN20222.1]
CE9
  GKC51_05270 (NagA) [QGN20676.1]
CBM50
  GKC51_02050 [QGN20103.1]
  GKC51_05185 [QGN20661.1]

The entry described above is Weissella koreensis CBA3615.